Gluconeogenesis in Physeter macrocephalus

Class: Carbohydrate biosynthesis. Proteins placed by automatic annotation (unreviewed entries).

Member: phosphoenolpyruvate carboxykinase (GTP) (EC 4.1.1.32). Genes: PCK2 (A0A2Y9FT86), PCK1 (A0A455BYP0)
  oxaloacetate + GTP = phosphoenolpyruvate + GDP + CO2 [RHEA:10388]
  L-seryl-[protein] + GTP = O-phospho-L-seryl-[protein] + GDP + H(+) [RHEA:64020]
Member: fructose-bisphosphatase (EC 3.1.3.11). Genes: FBP1 (A0A2Y9FFQ9), FBP2 (A0A2Y9FFZ3)
  beta-D-fructose 1,6-bisphosphate + H2O = beta-D-fructose 6-phosphate + phosphate [RHEA:11064]
Member: glucose-6-phosphatase (EC 3.1.3.9). Genes: G6PC1 (A0A2Y9EI17), G6PC2 (A0A2Y9FHR7)
  D-glucose 6-phosphate + H2O = D-glucose + phosphate [RHEA:16689]
Member: triose-phosphate isomerase (EC 5.3.1.1); methylglyoxal synthase (EC 4.2.3.3). Genes: TPI1 (A0A2Y9EU52)
  D-glyceraldehyde 3-phosphate = dihydroxyacetone phosphate [RHEA:18585]
  dihydroxyacetone phosphate = methylglyoxal + phosphate [RHEA:17937]
Member: pyruvate carboxylase (EC 6.4.1.1). Genes: PC (A0A2Y9EV33)
  hydrogencarbonate + pyruvate + ATP = oxaloacetate + ADP + phosphate + H(+) [RHEA:20844]
Other members. Genes: G6PC3 (A0A2Y9FPB1)
